# Virion - Hepatitis viruses - Trichosurus vulpecula (common brushtail)
KEGG pathway tvp03272
Organism: Trichosurus vulpecula (common brushtail) (Eukaryotes > Animals > Mammals > other Metatheria)
The steps and any description are KEGG's general ones. This genome's genes are matched to them by orthology.
Class: Genetic Information Processing > Information processing in viruses

## Genes
  DPP4 (118838688): dipeptidyl-peptidase 4 [K01278; EC 3.4.14.5]
  EGFR (118831942): epidermal growth factor receptor [K04361; EC 2.7.10.1]
  CLDN9 (118831490): claudin [K06087]
  CLDN6 (118831491): claudin [K06087]
  CLDN34 (118835357): claudin [K06087]
  CLDN17 (118835414): claudin [K06087]
  CLDN16 (118835635): claudin [K06087]
  CLDN5 (118837037): claudin [K06087]
  CLDN18 (118837102): claudin [K06087]
  CLDN25 (118837743): claudin [K06087]
  CLDN19 (118838891): claudin [K06087]
  118839136: claudin [K06087]
  CLDN8 (118840146): claudin [K06087]
  CLDN14 (118840305): claudin [K06087]
  118843188: claudin [K06087]
  CLDN11 (118847950): claudin [K06087]
  CLDN10 (118848298): claudin [K06087]
  CLDN1 (118848534): claudin [K06087]
  CLDN12 (118851881): claudin [K06087]
  CLDN23 (118852854): claudin [K06087]
  118855402: claudin [K06087]
  118855501: claudin [K06087]
  CLDN15 (118855917): claudin [K06087]
  CLDN3 (118855973): claudin [K06087]
  CLDN20 (118856554): claudin [K06087]
  CLDN7 (118857092): claudin [K06087]
  CLDN4 (118858422): claudin [K06087]
  OCLN (118830037): (RefSeq) occludin [K06088]
  118851245: occludin isoform X1 [K06088]
  HSPG2 (118836442): (RefSeq) basement membrane-specific heparan sulfate proteoglycan core protein [K06255]
  CD9 (118850535): CD9 antigen [K06460]
  CD63 (118852134): CD63 antigen [K06497]
  CD81 (118853116): CD81 antigen [K06508]
  LAMP2 (118832611): lysosomal-associated membrane protein 1/2 [K06528]
  LAMP1 (118846187): lysosomal-associated membrane protein 1/2 [K06528]
  EPCAM (118843403): epithelial cell adhesion molecule [K06737]
  TSG101 (118853144): ESCRT-I complex subunit TSG101 [K12183]
  VPS4B (118830817): vacuolar protein-sorting-associated protein 4 [K12196]
  VPS4A (118841835): vacuolar protein-sorting-associated protein 4 [K12196]
  PDCD6IP (118830655): programmed cell death 6-interacting protein [K12200]
  LDLR (118843539): low-density lipoprotein receptor [K12473]
  SCARB1 (118850240): scavenger receptor class B, member 1 [K13885]
  CHMP7 (118843850): charged multivesicular body protein 7 [K15053]
  118854260: charged multivesicular body protein 7 [K15053]
  IST1 (118843524): vacuolar protein sorting-associated protein IST1 [K19476]
  TGOLN2 (118841607): trans-Golgi network integral membrane protein [K27870]
